MapMan bin: RNA processing > pre-mRNA splicing > U2-type-intron-specific major spliceosome > U2 small nuclear ribonucleoprotein particle (snRNP) > pre-mRNA splicing factor (SPF30)
Species: Zea mays
Database: MapMan bin assignment (PLAZA 5.0)
Identifier: 16.2.1.2.6
Parent bin: RNA processing > pre-mRNA splicing > U2-type-intron-specific major spliceosome > U2 small nuclear ribonucleoprotein particle (snRNP)

Genes assigned to this bin (1):
- LOC103653151 (uncharacterized LOC103653151)
